# Predicted complex DUSP11-ELAVL1-HNRNPH3-HNRNPUL2 and others
Organism: Homo sapiens
Complex Portal accession: CPX-19806

Components:
DUSP11 (RNA/RNP complex-1-interacting phosphatase, UniProt O75319)
HNRNPH3 (Heterogeneous nuclear ribonucleoprotein H3, UniProt P31942)
MATR3 (Matrin-3, UniProt P43243)
ELAVL1 (ELAV-like protein 1, UniProt Q15717)
HNRNPUL2 (Heterogeneous nuclear ribonucleoprotein U-like protein 2, UniProt Q1KMD3)
ZFR (Zinc finger RNA-binding protein, UniProt Q96KR1)

hu.MAP: huMAP3_08817.1
Evidence: machine learning method evidence used in automatic assertion (ECO:0008004)